Organism: Notodromas monacha. Proteins placed by automatic annotation (unreviewed entries).

Sub-pathway: myo-inositol from D-glucose 6-phosphate
Step 1 of 2: inositol-3-phosphate synthase (EC 5.5.1.4). Genes: NMOB1V02_LOCUS7784 (A0A7R9BTW1), NMOB1V02_LOCUS7813 (A0A7R9BU92)
  D-glucose 6-phosphate = 1D-myo-inositol 3-phosphate [RHEA:10716]
Step 2 of 2: inositol-phosphate phosphatase (EC 3.1.3.25). Genes: NMOB1V02_LOCUS13164 (A0A7R9C4S4), NMOB1V02_LOCUS13386 (A0A7R9GMB7)
  a myo-inositol phosphate + H2O = myo-inositol + phosphate [RHEA:24056]
Step 2 of 2: inositol-phosphate phosphatase (EC 3.1.3.25); D-galactose 1-phosphate phosphatase (EC 3.1.3.94). Genes: NMOB1V02_LOCUS8576 (A0A7R9BVM7)
  a myo-inositol phosphate + H2O = myo-inositol + phosphate [RHEA:24056]
  alpha-D-galactose 1-phosphate + H2O = D-galactose + phosphate [RHEA:29315]

Pathway: myo-inositol biosynthesis (polyol metabolism) in Notodromas monacha.
